Pathway: O-Antigen nucleotide sugar biosynthesis - Solea senegalensis (Senegalese sole)
KEGG pathway ssen00541
Organism: Solea senegalensis (Senegalese sole) (Eukaryotes > Animals > Fishes > other Teleostei)
Projected from a reference pathway through KEGG orthologs, so not all of it need apply to this organism.
Class: Metabolism > Glycan biosynthesis and metabolism

CMP-Neu5Ac/Neu5Gc biosynthesis, animals, UDP-GlcNAc => CMP-Neu5Ac => CMP-Neu5Gc (module M00955, complete in this genome):
1. UDP-N-acetyl-alpha-D-glucosamine => N-Acetyl-D-mannosamine. UDP-N-acetyl-alpha-D-glucosamine + H2O <=> N-Acetyl-D-mannosamine + UDP (R00414, EC 3.2.1.183). Catalysed by bifunctional UDP-N-acetylglucosamine 2-epimerase / N-acetylmannosamine kinase: 122760387, gne (122771022).
2. N-Acetyl-D-mannosamine => N-Acetyl-D-mannosamine 6-phosphate. ATP + N-Acetyl-D-mannosamine <=> ADP + N-Acetyl-D-mannosamine 6-phosphate (R02705, EC 2.7.1.60). Catalysed by bifunctional UDP-N-acetylglucosamine 2-epimerase / N-acetylmannosamine kinase: 122760387, gne.
3. N-Acetyl-D-mannosamine 6-phosphate <=> N-Acetylneuraminate 9-phosphate. Reaction R04435. No gene is listed for this step.
4. N-Acetylneuraminate 9-phosphate => N-Acetylneuraminate. N-Acetylneuraminate 9-phosphate + H2O <=> N-Acetylneuraminate + Orthophosphate (R01805, EC 3.1.3.29). Catalysed by N-acylneuraminate-9-phosphatase: 122782038.
5. N-Acetylneuraminate <=> CMP-N-acetylneuraminate. CTP + N-Acetylneuraminate <=> Diphosphate + CMP-N-acetylneuraminate (R01117, EC 2.7.7.43). Catalysed by N-acylneuraminate/3-deoxy-D-glycero-D-galacto-nononate cytidylyltransferase: cmasa (122765919).
6. CMP-N-acetylneuraminate => CMP-N-glycoloylneuraminate. Reaction R01115. No gene is listed for this step.

GDP-L-Fuc biosynthesis, GDP-Man => GDP-L-Fuc (module M01016, complete in this genome):
1. GDP-mannose => GDP-4-dehydro-6-deoxy-D-mannose. GDP-mannose <=> GDP-4-dehydro-6-deoxy-D-mannose + H2O (R00888, EC 4.2.1.47). Catalysed by GDPmannose 4,6-dehydratase: gmds (122781040).
2. GDP-4-dehydro-6-deoxy-D-mannose => GDP-L-fucose. GDP-L-fucose + NADP+ <=> GDP-4-dehydro-6-deoxy-D-mannose + NADPH + H+ (R05692, EC 1.1.1.271). Catalysed by GDP-L-fucose synthase: 122780913, 122784854, 122784858, 122785846.

Further reactions:
UDP-glucose => UDP-glucuronate. UDP-glucose + H2O + 2 NAD+ <=> UDP-glucuronate + 2 NADH + 2 H+ (R00286, EC 1.1.1.22). Catalysed by UDPglucose 6-dehydrogenase: ugdh (122770793).
dTDP-glucose => dTDP-4-oxo-6-deoxy-D-glucose. dTDP-glucose <=> dTDP-4-oxo-6-deoxy-D-glucose + H2O (R06513, EC 4.2.1.46). Catalysed by dTDP-glucose 4,6-dehydratase: 122759598.
3-Deoxy-D-glycero-D-galacto-non-2-ulopyranosonate => CMP-3-deoxy-D-glycero-D-galacto-non-2-ulopyranosonate. CTP + 3-Deoxy-D-glycero-D-galacto-non-2-ulopyranosonate <=> Diphosphate + CMP-3-deoxy-D-glycero-D-galacto-non-2-ulopyranosonate (R11441, EC 2.7.7.92). Catalysed by N-acylneuraminate/3-deoxy-D-glycero-D-galacto-nononate cytidylyltransferase: cmasa.
D-Mannose 1-phosphate <=> GDP-mannose. GTP + D-Mannose 1-phosphate <=> Diphosphate + GDP-mannose (R00885, EC 2.7.7.13). Catalysed by mannose-1-phosphate guanylyltransferase: 122765054, gmppb (122767858).
N-Glycoloyl-neuraminate <=> CMP-N-glycoloylneuraminate. CTP + N-Glycoloyl-neuraminate <=> Diphosphate + CMP-N-glycoloylneuraminate (R04215, EC 2.7.7.43). Catalysed by N-acylneuraminate/3-deoxy-D-glycero-D-galacto-nononate cytidylyltransferase: cmasa.
N-Acetylneuraminate => N-Acetyl-D-mannosamine. N-Acetylneuraminate <=> N-Acetyl-D-mannosamine + Pyruvate (R01811, EC 4.1.3.3). Catalysed by N-acetylneuraminate lyase: npl (122780875).
D-Glucose 1-phosphate <=> UDP-glucose. UTP + D-Glucose 1-phosphate <=> Diphosphate + UDP-glucose (R00289, EC 2.7.7.9). Catalysed by UTP--glucose-1-phosphate uridylyltransferase: 122771074, ugp2b (122782004).
N-Acetyl-alpha-D-glucosamine 1-phosphate => UDP-N-acetyl-alpha-D-glucosamine. UTP + N-Acetyl-alpha-D-glucosamine 1-phosphate <=> Diphosphate + UDP-N-acetyl-alpha-D-glucosamine (R00416, EC 2.7.7.23). Catalysed by UDP-N-acetylglucosamine/UDP-N-acetylgalactosamine diphosphorylase: uap1l1 (122758202), uap1 (122781105).

Modules complete in this genome:
CMP-Neu5Ac/Neu5Gc biosynthesis, animals, UDP-GlcNAc => CMP-Neu5Ac => CMP-Neu5Gc (M00955)
GDP-L-Fuc biosynthesis, GDP-Man => GDP-L-Fuc (M01016)
